Organism: Rattus norvegicus (translated from human by orthology)
Evidence: text mining, prediction, high-throughput screens or automatic expansion of pathway diagrams; not curated as such by hand

Text-mined or predicted regulation:
Gfi1 represses transcription of [this gene product] [ExTRI, GEREDB; PMID 15308108, 17375192, 18390712, 22865857]
A6HJ62 induces transcription of [this gene product] [ExTRI; PMID 10485656, 17664008, 18042802]
Tcf3 induces transcription of [this gene product] [ExTRI, GEREDB; PMID 18958875, 9705952]
A6JL60 induces transcription of [this gene product] [ExTRI, GEREDB; PMID 18390712]
Fos (Protein c-Fos) induces transcription of [this gene product] [ExTRI; PMID 23157741]
Foxp1 (Forkhead box protein P1) induces transcription of [this gene product] [ExTRI; PMID 21532575]
Gata3 induces transcription of [this gene product] [ExTRI; PMID 12027437]
Ikzf1 induces transcription of [this gene product] [GEREDB; PMID 15032574]
Mafb (Transcription factor MafB) induces transcription of [this gene product] [IntAct, DoRothEA confidence D; PMID 24472656]
Myc (Myc proto-oncogene protein) induces transcription of [this gene product] [ExTRI; PMID 21737748]
Zbtb17 induces transcription of [this gene product] [ExTRI; PMID 21167753]
Transcription factors without a cited paper, each regulates transcription of [this gene product]: A0A8I5ZMQ8, Egr1, Esr1, Gata2, Mitf, Tfap2c [PAZAR, DoRothEA confidence D]; A6K0R2, Bach2, Maf, Nr4a1 [ReMap, DoRothEA confidence D]; Max, Sp1 [ENCODE-distal]

Target: A6KGJ9
Identifier: A6KGJ9